L-valine degradation in Phaeobacter gallaeciensis

Class: Amino-acid degradation. Proteins placed by automatic annotation (unreviewed entries).

Member: 3-hydroxyisobutyrate dehydrogenase (EC 1.1.1.31). Genes: JL2886_00292 (A0A1B0ZM63)
  3-hydroxy-2-methylpropanoate + NAD(+) = 2-methyl-3-oxopropanoate + NADH + H(+) [RHEA:17681]
